Organism: Setaria italica
Source: SetariaCyc table of 20230103 (computationally predicted pathway/genome database)

Steps:
1. 2 (2E,6E)-farnesyl diphosphate + NAD(P)H + H+ <=> squalene + 2 diphosphate + NAD(P)+ (EC 2.5.1.21)
   enzyme: squalene synthase, encoded by Seita.9G047500
2. squalene + dioxygen + a reduced [NADPH-hemoprotein reductase] => (3S)-2,3-epoxy-2,3-dihydrosqualene + H2O + an oxidized [NADPH-hemoprotein reductase] (EC 1.14.14.17)
   enzyme: squalene,NADPH:oxygen oxidoreductase (2,3-epoxidizing), encoded by Seita.9G482100
3. (3S)-2,3-epoxy-2,3-dihydrosqualene => cycloartenol (EC 5.4.99.8)
   enzyme: cycloartenol synthase, encoded by Seita.1G091700, Seita.6G022900, Seita.7G138400, Seita.2G154600, Seita.2G064800
4. cycloartenol + 2 ferrocytochrome b5 + dioxygen + 2 H+ => 4α-hydroxymethyl,4β,14α-dimethyl-9β,19-cyclo-5α-cholest-24-en-3β-ol + 2 ferricytochrome b5 + H2O (EC 1.14.13)
   no enzyme is linked to this step in the database
5. 4α-hydroxymethyl,4β,14α-dimethyl-9β,19-cyclo-5α-cholest-24-en-3β-ol + 2 ferrocytochrome b5 + dioxygen + 2 H+ => 4α-formyl,4β,14α-dimethyl-9β,19-cyclo-5α-cholest-24-en-3β-ol + 2 ferricytochrome b5 + 2 H2O (EC 1.14.13)
   no enzyme is linked to this step in the database
6. 4α-formyl,4β,14α-dimethyl-9β,19-cyclo-5α-cholest-24-en-3β-ol + 2 ferrocytochrome b5 + dioxygen + H+ => 4α-carboxy,4β,14α-dimethyl-9β,19-cyclo-5α-cholest-24-en-3β-ol + 2 ferricytochrome b5 + H2O (EC 1.14.13)
   no enzyme is linked to this step in the database
7. 4α-carboxy,4β,14α-dimethyl-9β,19-cyclo-5α-cholest-24-en-3β-ol + NAD+ => 4α,14α-dimethyl-9β,19-cyclo-5α-cholest-24-en-3-one + NADH + CO2 (EC 1.1.1)
   no enzyme is linked to this step in the database
8. 2 H+ + 2 NADPH + 4α,14α-dimethyl-9β,19-cyclo-5α-cholest-24-en-3-one => 2 NADP+ + 2 4α,14α-dimethyl-9β,19-cyclo-5α-cholest-24-en-3β-ol (EC 1.1.1)
   no enzyme is linked to this step in the database
9. 4α,14α-dimethyl-9β,19-cyclo-5α-cholest-24-en-3β-ol => 4α,14α-dimethyl-5α-cholesta-8,24-dien-3β-ol (EC 5.5.1)
   no enzyme is linked to this step in the database
10. 4α,14α-dimethyl-5α-cholesta-8,24-dien-3β-ol + 3 dioxygen + 3 reduced [NADPH-hemoprotein reductase] => 4α-methyl-5α-cholesta-8,14,24-trien-3β-ol + formate + 4 H2O + 3 oxidized [NADPH-hemoprotein reductase] + H+ (EC 1.14.14.154)
   enzyme: sterol 14alpha-demethylase, encoded by Seita.2G356300, Seita.8G136000, Seita.8G135900, Seita.8G136400
11. 4α-methyl-5α-cholesta-8,14,24-trien-3β-ol + NADPH + H+ => 4α-methyl-zymosterol + NADP+ (EC 1.3.1)
   no enzyme is linked to this step in the database
12. 4α-methyl-zymosterol <=> 4α-methyl-5α-cholesta-7,24-dien-3β-ol (EC 5.3.3.5)
   no enzyme is linked to this step in the database
13. 4α-methyl-5α-cholesta-7,24-dien-3β-ol + dioxygen + 2 ferrocytochrome b5 + 2 H+ => 4α-hydroxymethyl-5α-cholesta-7,24-dien-3β-ol + 2 ferricytochrome b5 + H2O (EC 1.14.13)
   no enzyme is linked to this step in the database
14. 4α-hydroxymethyl-5α-cholesta-7,24-dien-3β-ol + dioxygen + 2 ferrocytochrome b5 + 2 H+ => 4α-formyl-5α-cholesta-7,24-dien-3β-ol + 2 ferricytochrome b5 + 2 H2O (EC 1.14.13)
   no enzyme is linked to this step in the database
15. 4α-formyl-5α-cholesta-7,24-dien-3β-ol + dioxygen + 2 ferrocytochrome b5 + H+ => 4α-carboxy-5α-cholesta-7,24-dien-3β-ol + 2 ferricytochrome b5 + H2O (EC 1.14.13)
   no enzyme is linked to this step in the database
16. 4α-carboxy-5α-cholesta-7,24-dien-3β-ol + NAD+ => 5α-cholesta-7,24-dien-3-one + NADH + CO2 (EC 1.1.1.eh)
   enzyme: enzyme, encoded by Seita.2G274300, Seita.1G295800, Seita.9G370200, Seita.9G370600, Seita.9G370700, Seita.9G370400, Seita.9G370500
17. 2 H+ + 2 NADPH + 5α-cholesta-7,24-dien-3-one => 2 NADP+ + 2 5α-cholesta-7,24-dien-3β-ol (EC 1.1.1)
   no enzyme is linked to this step in the database
18. 5α-cholesta-7,24-dien-3β-ol + 2 ferrocytochrome b5 + dioxygen + 2 H+ => 7-dehydrodesmosterol + 2 ferricytochrome b5 + 2 H2O (EC 1.14.19.20)
   enzyme: Delta(7)-sterol 5(6)-desaturase, encoded by Seita.5G091700
19. 7-dehydrodesmosterol + NADPH + H+ => desmosterol + NADP+ (EC 1.3.1.21)
   no enzyme is linked to this step in the database
20. desmosterol + NADPH + H+ => cholesterol + NADP+ (EC 1.3.1.72)
   no enzyme is linked to this step in the database

Genes (19): Seita.9G047500, Seita.9G482100, Seita.1G091700, Seita.6G022900, Seita.7G138400, Seita.2G154600, Seita.2G064800, Seita.2G356300, Seita.8G136000, Seita.8G135900, Seita.8G136400, Seita.2G274300, Seita.1G295800, Seita.9G370200, Seita.9G370600, Seita.9G370700, Seita.9G370400, Seita.9G370500, Seita.5G091700

The pathway described above is: plant sterol biosynthesis II

Identifier: PWY-6663
Synonyms: cholesterol biosynthesis IV (plants)
Pathway class: Triterpenoid Biosynthesis; Sterol Biosynthesis
Sub-pathways: epoxysqualene biosynthesis
Linked pathways: (2E,6E)-farnesyl diphosphate -> trans, trans-farnesyl diphosphate biosynthesis
Evidence in the reference record: computational

Summary (from the reference record of this pathway):
General Background Sterols are isoprenoid-derived molecules that have essential functions in eukaryotes in general, and in higher plants in particular. In vertebrates cholesterol is by far the major sterol, whereas a mixture of various sterols is present in higher plants: sitosterol (usually predominant), stigmasterol, campesterol, isofucosterol, brassicasterol and cholesterol. Sterols are present in three forms: free sterols (the major form with a free 3β-hydroxyl), steryl esters and steryl glucosides. Free sterols are integral components of the membrane lipid bilayer and thus interact with some molecular species of phosphoglycero(sphingo) lipids. The extent of this interaction plays a functional role in the regulation of membrane fluidity and permeability. Sterols have also been shown to play important roles in embryonic development of vertebrates and the formation of membrane microdomains (rafts), which may constitute signaling centers for multiple pathways [PMID 11278759]. Finally, sterols are precursors of compounds with a high physiological activity such as brassinosteroids, an important class of plant hormones involved in growth and development [PMID 8602526], ecdysteroids in invertebrates [PMID 7791536] and plants, and antheridiol and oogoniols, sexual pheromones of aquatic fungi belonging to the saprolegniale class [PMID 1913877]. In plants: There is evidence that cholesterol is made in small amounts in Arabidopsis [PMID 12215500, 11319028] and pea [PMID 10198111] under normal conditions, though it may be present at higher levels in some members of the Solanaceae family [PMID 15377227, 12692338], such as potato [PMID 12692338]. In Arabidopsis this level rises when upstream enzymatic activities are disrupted [PMID 12215500, 11319028, 15078327, 12100483]. While our knowledge of the major sterol biosynthesis pathway in plants (see plant sterol biosynthesis I) has benefitted greatly from the study of Arabidopsis thaliana and the accumulated intermediates that form when key biosynthetic enzymes are inactivated through mutation, this research has not fully clarified the path of cholesterol biosynthesis in this species. Similar questions remain about the biosynthesis of cholesterol in other plant species. For example, alternative pathways that utilize lanosterol may exist [PMID 19139393]. However, the steps depicted in this pathway involve the same sequence of enzymatic modifications described in plant sterol biosynthesis I and may involve many of the same enzymes.
